Insect hormone biosynthesis - Formica exsecta (narrow-headed ant)
KEGG pathway fex00981
Organism: Formica exsecta (narrow-headed ant) (Eukaryotes > Animals > Insects > Hymenoptera)
Genes are placed on KEGG's reference pathway by orthology. The organism may not use every step.
Class: Metabolism > Metabolism of terpenoids and polyketides

[Juvenile hormone biosynthesis, insects, farnesyl-PP => juvenile hormone III (module M01047, complete in this genome)]
(1) trans,trans-Farnesyl diphosphate => (2E,6E)-Farnesol. trans,trans-Farnesyl diphosphate + 2 H2O <=> (2E,6E)-Farnesol + 2 Orthophosphate (R08144, EC 3.1.3.-). Catalysed by farnesyl diphosphate phosphatase: 115239393.
(2) (2E,6E)-Farnesol => 2-trans,6-trans-Farnesal. (2E,6E)-Farnesol + NADP+ <=> 2-trans,6-trans-Farnesal + NADPH + H+ (R03264, EC 1.1.1.216). Catalysed by NADP+-dependent farnesol dehydrogenase: 115238346.
(3) 2-trans,6-trans-Farnesal => Farnesoic acid. 2-trans,6-trans-Farnesal + NAD+ + H2O <=> Farnesoic acid + NADH + H+ (R08146, EC 1.2.1.3). Catalysed by aldehyde dehydrogenase (NAD+): 115235576, Aldh (115241601).
(4) Farnesoic acid => Methyl farnesoate. Farnesoic acid + S-Adenosyl-L-methionine <=> Methyl farnesoate + S-Adenosyl-L-homocysteine (R08147, EC 2.1.1.325). Catalysed by juvenile hormone-III synthase: 115232724, 115233248, 115233249, 115236573, jhamt (115243141), 115245379.
(5) Methyl farnesoate => Juvenile hormone III. Methyl farnesoate + [Reduced NADPH---hemoprotein reductase] + Oxygen <=> Juvenile hormone III + [Oxidized NADPH---hemoprotein reductase] + H2O (R08148, EC 1.14.14.127). Catalysed by methyl farnesoate epoxidase / farnesoate epoxidase: 115237489, 115240245.
(6) From the product of step 3: Farnesoic acid => Juvenile hormone III acid. Farnesoic acid + [Reduced NADPH---hemoprotein reductase] + Oxygen <=> Juvenile hormone III acid + [Oxidized NADPH---hemoprotein reductase] + H2O (R10925, EC 1.14.14.128). Catalysed by methyl farnesoate epoxidase / farnesoate epoxidase: 115237489, 115240245.
(7) Juvenile hormone III acid => Juvenile hormone III. Juvenile hormone III acid + S-Adenosyl-L-methionine <=> Juvenile hormone III + S-Adenosyl-L-homocysteine (R08151, EC 2.1.1.325). Catalysed by juvenile hormone-III synthase: 115232724, 115233248, 115233249, 115236573, jhamt, 115245379.

[Molting hormone biosynthesis, insects, 2,22,25-trideoxyecdysone => ecdysone => 20-hydroxyecdysone (module M01013, complete in this genome)]
(1) 2,22,25-Trideoxyecdysone <=> 2,22-Dideoxyecdysone (R08133, EC 1.14.-.-). Catalysed by ecdysteroid 25-hydroxylase: phtm (115242936).
(2) 2,22-Dideoxyecdysone => 2-Deoxyecdysone. 2,22-Dideoxyecdysone + Oxygen + 2 Reduced adrenal ferredoxin + 2 H+ <=> 2-Deoxyecdysone + 2 Oxidized adrenal ferredoxin + H2O (R08134, EC 1.14.15.44). Catalysed by 3-dehydro-2,22-dideoxyecdysone 22-hydroxylase: dib (115239142).
(3) 2-Deoxyecdysone <=> Ecdysone (R08135, EC 1.14.-.-). Catalysed by ecdysteroid 2-hydroxylase: sad (115246237).
(4) Ecdysone => 20-Hydroxyecdysone. Ecdysone + Reduced acceptor + Oxygen <=> 20-Hydroxyecdysone + Acceptor + H2O (R02374, EC 1.14.99.22). Catalysed by ecdysone 20-monooxygenase: shd (115239873).

[Further reactions]
Juvenile hormone III => Juvenile hormone III acid. Juvenile hormone III + H2O <=> Juvenile hormone III acid + Methanol (R08149, EC 3.1.1.59). Catalysed by juvenile-hormone esterase: 115244260, 115244603.
Juvenile hormone III acid => (10S)-Juvenile hormone III acid diol. Juvenile hormone III acid + H2O <=> (10S)-Juvenile hormone III acid diol (R08152). Catalysed by juvenile hormone epoxide hydrolase: 115239823, 115242887.
Juvenile hormone III => (10S)-Juvenile hormone III diol. Juvenile hormone III + H2O <=> (10S)-Juvenile hormone III diol (R08153). Catalysed by juvenile hormone epoxide hydrolase: 115239823, 115242887.
(10S)-Juvenile hormone III diol => (10S)-Juvenile hormone III acid diol. (10S)-Juvenile hormone III diol + H2O <=> (10S)-Juvenile hormone III acid diol + Methanol (R08150, EC 3.1.1.59). Catalysed by juvenile-hormone esterase: 115244260, 115244603.
20-Hydroxyecdysone <=> 20,26-Dihydroxyecdysone (R08143, EC 1.14.-.-). Catalysed by 26-hydroxylase: Cyp18a1 (115242938).
Cholesterol => 7-Dehydrocholesterol. Cholesterol + Oxygen + NADH + H+ <=> 7-Dehydrocholesterol + NAD+ + 2 H2O (R11007, EC 1.14.19.21). Catalysed by cholesterol 7-desaturase: nvd (115236188).
7-Dehydrocholesterol <=> 14alpha-Hydroxy-5beta-cholest-7-ene-3,6-dione (R08132). Catalysed by cytochrome P450 family 307 subfamily A: 115243789.
14alpha-Hydroxy-5beta-cholest-7-ene-3,6-dione <=> 2,22-Dideoxy-3-dehydroecdysone (R08136, EC 1.14.-.-). Catalysed by ecdysteroid 25-hydroxylase: phtm.
2,22-Dideoxy-3-dehydroecdysone => 3-Dehydro-2-deoxyecdysone. 2,22-Dideoxy-3-dehydroecdysone + Oxygen + 2 Reduced adrenal ferredoxin + 2 H+ <=> 3-Dehydro-2-deoxyecdysone + 2 Oxidized adrenal ferredoxin + H2O (R08138, EC 1.14.15.44). Catalysed by 3-dehydro-2,22-dideoxyecdysone 22-hydroxylase: dib.
3-Dehydro-2-deoxyecdysone <=> 3-Dehydroecdysone (R08139, EC 1.14.-.-). Catalysed by ecdysteroid 2-hydroxylase: sad.
Cholesterol => 7-Dehydrocholesterol. Cholesterol + Oxygen + NADPH + H+ <=> 7-Dehydrocholesterol + NADP+ + 2 H2O (R11008, EC 1.14.19.21). Catalysed by cholesterol 7-desaturase: nvd.

[Compounds on the reference map, across all species]
Cholesterol; trans,trans-Farnesyl diphosphate; Ecdysone; (2E,6E)-Farnesol; 7-Dehydrocholesterol; 3-Dehydroecdysone; 20-Hydroxyecdysone; 2-trans,6-trans-Farnesal; Juvenile hormone III; 2,22,25-Trideoxyecdysone; 2,22-Dideoxyecdysone; 2-Deoxyecdysone; 3-Epiecdysone; 3-Dehydro-2-deoxyecdysone; 2,22-Dideoxy-3-dehydroecdysone; 26-Hydroxyecdysone; 20,26-Dihydroxyecdysone; Farnesoic acid; Methyl farnesoate; Juvenile hormone III acid; (10S)-Juvenile hormone III diol; (10S)-Juvenile hormone III acid diol; (10S)-Juvenile hormone III diol phosphate; 12-trans-Hydroxy juvenile hormone III; 14alpha-Hydroxy-5beta-cholest-7-ene-3,6-dione

[Modules complete in this genome]
Molting hormone biosynthesis, insects, 2,22,25-trideoxyecdysone => ecdysone => 20-hydroxyecdysone (M01013)
Juvenile hormone biosynthesis, insects, farnesyl-PP => juvenile hormone III (M01047)

[Related pathways]
Terpenoid backbone biosynthesis
